Riboflavin biosynthesis in Mesorhizobium sanjuanii

Class: Cofactor biosynthesis. Proteins placed by automatic annotation (unreviewed entries).

Sub-pathway: 2-hydroxy-3-oxobutyl phosphate from D-ribulose 5-phosphate
Step 1 of 1: 3,4-dihydroxy-2-butanone-4-phosphate synthase (EC 4.1.99.12). Genes: ribB (CN311_25870, A0A2A6F9T5)
  D-ribulose 5-phosphate = (2S)-2-hydroxy-3-oxobutyl phosphate + formate + H(+) [RHEA:18457]

Sub-pathway: 5-amino-6-(D-ribitylamino)uracil from GTP
Step 2 of 4: diaminohydroxyphosphoribosylaminopyrimidine deaminase (EC 3.5.4.26); 5-amino-6-(5-phosphoribosylamino)uracil reductase (EC 1.1.1.193). Genes: ribD (CN311_13050, A0A2A6FG00)
  2,5-diamino-6-hydroxy-4-(5-phosphoribosylamino)-pyrimidine + H2O + H(+) = 5-amino-6-(5-phospho-D-ribosylamino)uracil + NH4(+) [RHEA:21868]
  5-amino-6-(5-phospho-D-ribitylamino)uracil + NADP(+) = 5-amino-6-(5-phospho-D-ribosylamino)uracil + NADPH + H(+) [RHEA:17845]

Sub-pathway: riboflavin from 2-hydroxy-3-oxobutyl phosphate and 5-amino-6-(D-ribitylamino)uracil
Step 1 of 2: 6,7-dimethyl-8-ribityllumazine synthase (EC 2.5.1.78). Genes: ribH (CN311_13035, A0A2A6FG87)
  (2S)-2-hydroxy-3-oxobutyl phosphate + 5-amino-6-(D-ribitylamino)uracil = 6,7-dimethyl-8-(1-D-ribityl)lumazine + phosphate + 2 H2O + H(+) [RHEA:26152]
